Adenosylcobalamin biosynthesis in Mycolicibacterium agri

Class: Cofactor biosynthesis. Proteins placed by automatic annotation (unreviewed entries).

Sub-pathway: cob(II)yrinate a,c-diamide from precorrin-2 (aerobic route)
Step 9 of 10: hydrogenobyrinic acid a,c-diamide synthase (glutamine-hydrolyzing) (EC 6.3.5.9). Genes: cobB (CQY20_26655, A0A2A7MR06)
  hydrogenobyrinate + 2 L-glutamine + 2 ATP + 2 H2O = hydrogenobyrinate a,c-diamide + 2 L-glutamate + 2 ADP + 2 phosphate + 2 H(+) [RHEA:12544]

Sub-pathway: adenosylcobalamin from cob(II)yrinate a,c-diamide
Step 2 of 7: corrinoid adenosyltransferase (EC 2.5.1.17). Genes: CQY20_22120 (A0A2A7MU78)
  2 cob(II)yrinate a,c diamide + reduced [electron-transfer flavoprotein] + 2 ATP = 2 adenosylcob(III)yrinate a,c-diamide + 2 triphosphate + oxidized [electron-transfer flavoprotein] + 3 H(+) [RHEA:11528]
  2 cob(II)alamin + reduced [electron-transfer flavoprotein] + 2 ATP = 2 adenosylcob(III)alamin + 2 triphosphate + oxidized [electron-transfer flavoprotein] + 3 H(+) [RHEA:28671]
Step 2 of 7: corrinoid adenosyltransferase (EC 2.5.1.17). Genes: CQY20_29845 (A0A2A7MQL9)
  2 cob(II)alamin + reduced [electron-transfer flavoprotein] + 2 ATP = 2 adenosylcob(III)alamin + 2 triphosphate + oxidized [electron-transfer flavoprotein] + 3 H(+) [RHEA:28671]
  2 cob(II)yrinate a,c diamide + reduced [electron-transfer flavoprotein] + 2 ATP = 2 adenosylcob(III)yrinate a,c-diamide + 2 triphosphate + oxidized [electron-transfer flavoprotein] + 3 H(+) [RHEA:11528]
Step 5 of 7: adenosylcobinamide-phosphate guanylyltransferase (EC 2.7.7.62); adenosylcobinamide kinase (EC 2.7.1.156). Genes: CQY20_24615 (A0A2A7MS51)
  adenosylcob(III)inamide phosphate + GTP + H(+) = adenosylcob(III)inamide-GDP + diphosphate [RHEA:22712]
  adenosylcob(III)inamide + GTP = adenosylcob(III)inamide phosphate + GDP + H(+) [RHEA:15765]
  adenosylcob(III)inamide + ATP = adenosylcob(III)inamide phosphate + ADP + H(+) [RHEA:15769]
Step 7 of 7: adenosylcobinamide-GDP ribazoletransferase (EC 2.7.8.26). Genes: cobS (CQY20_24625, A0A2A7MSI5)
  alpha-ribazole 5'-phosphate + adenosylcob(III)inamide-GDP = adenosylcob(III)alamin 5'-phosphate + GMP + H(+) [RHEA:23560]
  alpha-ribazole + adenosylcob(III)inamide-GDP = adenosylcob(III)alamin + GMP + H(+) [RHEA:16049]

Not placed at a step:
Other members. Genes: cbiN (CQY20_32660, A0A2A7MNJ3), cbiM (CQY20_32665, A0A2A7MPN2), cobD (CQY20_29515, A0A2A7MQ60), cobQ (CQY20_26495, A0A2A7MRR3), CQY20_22115 (A0A2A7MVM8), CQY20_19725 (A0A2A7MWC4), CQY20_19710 (A0A2A7MX64), CQY20_19700 (A0A2A7MXE9), CQY20_19720 (A0A2A7MXT8), cobM (CQY20_19705, A0A2A7MY93)
